Clusters of the STRING functional association network
Organism: Sutcliffiella horikoshii
Each line gives the genes, then the name.

FZC76_18035, GCA_001636495_00911, GCA_001636495_00912, FZC76_09325, GCA_001636495_02125 -> Mixed, incl. Helix-turn-helix domain of resolvase, and Lactate metabolic process
FZC76_04850, GCA_001636495_00759, GCA_001636495_00760, FZC76_16230, FZC76_16235 -> Mixed, incl. BCCT, betaine/carnitine/choline family transporter, and Nucleoside recognition
GCA_001636495_00049, GCA_001636495_00050, GCA_001636495_00053, GCA_001636495_00054, FZC76_14505, GCA_001636495_03777, uppP, FZC76_18630, FZC76_18625, GCA_001636495_03781, GCA_001636495_03782, GCA_001636495_03783, GCA_001636495_03784 -> Mixed, incl. SNARE associated Golgi protein, and Antibiotic resistance
GCA_001636495_03777, uppP, FZC76_18630, FZC76_18625, GCA_001636495_03781, GCA_001636495_03782, GCA_001636495_03783, GCA_001636495_03784 -> Mixed, incl. Antibiotic resistance, and Alkaline phosphatase activity
FZC76_01735, FZC76_01740, rsgA, pknB, FZC76_01760, rlmN, rsmB, fmt, def, priA, coaBC, B4U37_09665, FZC76_01815 -> Mixed, incl. rRNA methyltransferase activity, and Flavoprotein
GCA_001636495_00049, GCA_001636495_00050, GCA_001636495_00053, GCA_001636495_00054, FZC76_14505 -> Mixed, incl. Ribosomal RNA adenine dimethylase, and SNARE associated Golgi protein
FZC76_14155, GCA_001636495_04358, GCA_001636495_04360, GCA_001636495_04361, GCA_001636495_04362, GCA_001636495_04363, GCA_001636495_04364, FZC76_14235, GCA_001636495_04366, GCA_001636495_04367, GCA_001636495_04368 -> Mostly uncharacterized, incl. dephospho-CoA kinase activity, and RDD family
GCA_001636495_04363, GCA_001636495_04364, FZC76_14235, GCA_001636495_04366, GCA_001636495_04367 -> Mixed, incl. dephospho-CoA kinase activity, and RDD family
rsgA, pknB, FZC76_01760, rlmN, rsmB, fmt, def -> Mixed, incl. rRNA methyltransferase activity, and RsgA GTPase domain
FZC76_14580, GCA_001636495_00068, GCA_001636495_00069, FZC76_14585, GCA_001636495_03989, GCA_001636495_03990, GCA_001636495_04349, GCA_001636495_04350, GCA_001636495_04351, GCA_001636495_04352, GCA_001636495_04353, GCA_001636495_04354, GCA_001636495_04380, GCA_001636495_04381, GCA_001636495_04382, GCA_001636495_04383, GCA_001636495_04384, GCA_001636495_04385 -> Mostly uncharacterized, incl. Regulation of growth, and SpoVT / AbrB like domain
FZC76_14580, GCA_001636495_00068, GCA_001636495_00069, FZC76_14585, GCA_001636495_03989, GCA_001636495_03990, GCA_001636495_04349, GCA_001636495_04350, GCA_001636495_04351, GCA_001636495_04352, GCA_001636495_04353, GCA_001636495_04354 -> Mostly uncharacterized, incl. Subtilase family, and N-acyltransferase activity
FZC76_14580, GCA_001636495_00068, GCA_001636495_00069, FZC76_14585, GCA_001636495_03989, GCA_001636495_03990 -> Mostly uncharacterized, incl. N-acyltransferase activity
GCA_001636495_04349, GCA_001636495_04350, GCA_001636495_04351, GCA_001636495_04352, GCA_001636495_04353, GCA_001636495_04354 -> Mixed, incl. Subtilase family, and Extracellular region
GCA_001636495_04380, GCA_001636495_04381, GCA_001636495_04382, GCA_001636495_04383, GCA_001636495_04384, GCA_001636495_04385 -> Mixed, incl. Regulation of growth, and SpoVT / AbrB like domain
GCA_001636495_00930, FZC76_20470, FZC76_20465, FZC76_20460, FZC76_05850, GCA_001636495_00935, GCA_001636495_00936, GCA_001636495_00937, GCA_001636495_00938, GCA_001636495_00939, FZC76_06025, GCA_001636495_00975, GCA_001636495_00976, GCA_001636495_00977, GCA_001636495_00978, GCA_001636495_00979, rarD, FZC76_03510, FZC76_03515, GCA_001636495_03767, GCA_001636495_03768, sugE, FZC76_18675, GCA_001636495_04264, GCA_001636495_04265, GCA_001636495_04266, GCA_001636495_04267, GCA_001636495_04355, GCA_001636495_04356 -> Mixed, incl. Small Multidrug Resistance protein, and LXG domain of WXG superfamily
GCA_001636495_00930, FZC76_20470, FZC76_20465, FZC76_20460, FZC76_05850, GCA_001636495_00935, GCA_001636495_00936, GCA_001636495_00937, GCA_001636495_00938, GCA_001636495_00939, GCA_001636495_03767, GCA_001636495_03768, sugE, FZC76_18675 -> Mixed, incl. Small Multidrug Resistance protein, and Bacterial regulatory proteins, tetR family
FZC76_05850, GCA_001636495_00935, GCA_001636495_00936, GCA_001636495_00937, GCA_001636495_00938, GCA_001636495_00939 -> Mixed, incl. SMI1 / KNR4 family, and LXG domain of WXG superfamily
FZC76_06025, GCA_001636495_00975, GCA_001636495_00976, GCA_001636495_00977, GCA_001636495_00978, GCA_001636495_00979, rarD -> Mixed, incl. Transglutaminase/protease-like homologues, and EamA domain
FZC76_19700, GCA_001636495_00323, FZC76_09315, GCA_001636495_01532, FZC76_10005, GCA_001636495_02045, GCA_001636495_02329, FZC76_11035, GCA_001636495_02331, GCA_001636495_03820, GCA_001636495_03821, FZC76_18450 -> Mixed, incl. Aminopeptidase activity, and YCII-related
FZC76_09315, GCA_001636495_01532, GCA_001636495_02329, FZC76_11035, GCA_001636495_02331 -> Mixed, incl. Peptidase M42, domain 2, and Nucleoside-triphosphatase activity
FZC76_10005, GCA_001636495_02045, GCA_001636495_03820, GCA_001636495_03821, FZC76_18450 -> Mixed, incl. YusW-like protein, and MEDS: MEthanogen/methylotroph, DcmR Sensory domain
FZC76_04645, FZC76_04650, FZC76_04655, FZC76_04660, GCA_001636495_00716, FZC76_04680, GCA_001636495_00720, GCA_001636495_00946, GCA_001636495_00947, GCA_001636495_00948, GCA_001636495_04370, FZC76_14280, FZC76_14285, GCA_001636495_04373 -> Mixed, incl. Helix-turn-helix XRE-family like proteins, and Alpha/beta hydrolase fold-1
FZC76_04645, FZC76_04650, FZC76_04655, FZC76_04660, GCA_001636495_00716 -> Mixed, incl. Alpha/beta hydrolase fold-1, and Cro/C1-type helix-turn-helix domain
GCA_001636495_00946, GCA_001636495_00947, GCA_001636495_00948, GCA_001636495_04370, FZC76_14280, FZC76_14285, GCA_001636495_04373 -> Mixed, incl. Helix-turn-helix XRE-family like proteins
GCA_001636495_02227, GCA_001636495_02228, GCA_001636495_02229, GCA_001636495_02230, GCA_001636495_02231, GCA_001636495_02232 -> Protein of unknown function (DUF1672), and Peptidyl-histidine modification
GCA_001636495_04335, GCA_001636495_04336, FZC76_14115, GCA_001636495_04338, GCA_001636495_04339, GCA_001636495_04340, GCA_001636495_04341, GCA_001636495_04342, GCA_001636495_04343, GCA_001636495_04345, GCA_001636495_04346, GCA_001636495_04347, GCA_001636495_04348 -> Mostly uncharacterized, incl. Domain of unknown function (DUF4083), and Peptidase S51
GCA_001636495_04336, FZC76_14115, GCA_001636495_04338, GCA_001636495_04339, GCA_001636495_04340 -> Mixed, incl. Domain of unknown function (DUF4083), and Peptidase S51
sigH, FZC76_20950, rlmB, mrnC, cysS, FZC76_20910, disA, radA, FZC76_20895, mcsB, FZC76_20885, FZC76_20880 -> Mixed, incl. UVR domain, and PIN domain
FZC76_20910, disA, radA, FZC76_20895, mcsB, FZC76_20885, FZC76_20880 -> Mixed, incl. UVR domain, and PIN domain
FZC76_00655, FZC76_00660, GCA_001636495_02889, GCA_001636495_02890, GCA_001636495_02891, GCA_001636495_02892 -> Mostly uncharacterized, incl. Spore germination protein GerPA/GerPF
GCA_001636495_04094, GCA_001636495_04095, GCA_001636495_04096, GCA_001636495_04097, GCA_001636495_04098, GCA_001636495_04099 -> Uncharacterized
sigH, FZC76_20950, rlmB, mrnC, cysS -> Mixed, incl. Ribonuclease III family, and RNA 2-O ribose methyltransferase substrate binding
GCA_001636495_00088, GCA_001636495_00089, GCA_001636495_00090, GCA_001636495_00091, GCA_001636495_00092, GCA_001636495_00093 -> Uncharacterized
rlmD, trmB, FZC76_08655, FZC76_08175, FZC76_08170, recJ, GCA_001636495_01828, dtd, FZC76_07625, prmA, FZC76_07595, mtaB, FZC76_03590, FZC76_16870 -> Mixed, incl. Elp3/MiaA/NifB-like, radical SAM core domain, and Adenine salvage
rlmD, trmB, prmA, FZC76_07595, mtaB -> TRAM domain, and RNA (guanine-N7)-methylation
FZC76_08175, FZC76_08170, recJ, GCA_001636495_01828, dtd -> Mixed, incl. Adenine salvage, and Cation efflux family
GCA_001636495_00180, pabA, FZC76_21540, hisZ, hisG, hisD, hisB, hisH, hisA, hisF, hisI, FZC76_15915, FZC76_15920, thrB, dapF, aroF, GCA_001636495_01626, FZC76_08660, B4U37_15925, pheA, GCA_001636495_01896, GCA_001636495_02040, lysA, FZC76_11540, aroC, aroB, aroH, trpE, trpD, trpC, GCA_001636495_02492, trpB, trpA, hisC, FZC76_11795, aroA, hisC-2, dapA, dapG, asd, FZC76_02470, dapD, leuD, leuC, leuB, leuA, ilvC, ilvN, ilvB, ilvD, ilvE, GCA_001636495_03420, serC -> Amino-acid biosynthesis, and Aromatic amino acid family biosynthetic process
pabA, FZC76_21540, hisZ, hisG, hisD, hisB, hisH, hisA, hisF, hisI, aroF, GCA_001636495_01626, B4U37_15925, pheA, GCA_001636495_01896, GCA_001636495_02040, aroC, aroB, aroH, trpE, trpD, trpC, GCA_001636495_02492, trpB, trpA, hisC, FZC76_11795, aroA, hisC-2 -> Aromatic amino acid family biosynthetic process, and Histidine biosynthetic process
pabA, FZC76_21540, aroF, GCA_001636495_01896, GCA_001636495_02040, aroC, aroB, trpE, trpD, trpC, GCA_001636495_02492, trpB, trpA, FZC76_11795, aroA -> Aromatic amino acid family biosynthetic process
trpE, trpD, trpC, GCA_001636495_02492, trpB, trpA -> Tryptophan biosynthetic process
